Organism: Methanofollis aquaemaris. Proteins placed by automatic annotation (unreviewed entries).

Sub-pathway: chorismate from D-erythrose 4-phosphate and phosphoenolpyruvate
Step 3 of 7: 3-dehydroquinate dehydratase (EC 4.2.1.10). Genes: aroD (RJ40_08680, A0A8A3S7J4)
  3-dehydroquinate = 3-dehydroshikimate + H2O [RHEA:21096]
Step 4 of 7: shikimate dehydrogenase (NADP(+)) (EC 1.1.1.25); shikimate kinase (EC 2.7.1.71). Genes: aroE (RJ40_08645, A0A8A3S6S7)
  shikimate + NADP(+) = 3-dehydroshikimate + NADPH + H(+) [RHEA:17737]
  shikimate + ATP = 3-phosphoshikimate + ADP + H(+) [RHEA:13121]
Step 6 of 7: 3-phosphoshikimate 1-carboxyvinyltransferase (EC 2.5.1.19). Genes: aroA (RJ40_08650, A0A8A3S7C7)
  3-phosphoshikimate + phosphoenolpyruvate = 5-O-(1-carboxyvinyl)-3-phosphoshikimate + phosphate [RHEA:21256]
Step 7 of 7: chorismate synthase (EC 4.2.3.5). Genes: aroC (RJ40_08640, A0A8A3S5Z1)
  5-O-(1-carboxyvinyl)-3-phosphoshikimate = chorismate + phosphate [RHEA:21020]

Pathway: chorismate biosynthesis (metabolic intermediate biosynthesis) in Methanofollis aquaemaris.
